Phytic acid biosynthesis

Organism: Lolium perenne
Source: Plant Reactome R-LPR-9640027; GO: myo-inositol hexakisphosphate biosynthetic process (GO:0010264)

Inferred computationally, by protein orthology, from the curated rice pathway; names of forms and residue numbers follow that pathway's proteins.

Part of: Secondary metabolism
Sub-pathways:
- Phytic acid biosynthesis (lipid-independent)

Participating genes (sub-pathways included) (11): KYUSg_chr2.19967, KYUSg_chr4.11689, KYUSg_chr4.43505, KYUSg_chr6.1648, KYUSg_chr7.35454, KYUSg_contig_528.349, LOC127297077, LOC127298034, LOC127302451, LOC127312697, LOC127334654